D-ribose degradation in Thermobacillus composti KWC4

Class: Carbohydrate metabolism. Proteins placed by automatic annotation (unreviewed entries).

Sub-pathway: D-ribose 5-phosphate from beta-D-ribopyranose
Step 2 of 2: ribokinase (EC 2.7.1.15). Genes: rbsK (Theco_3928, L0EKX6)
  D-ribose + ATP = D-ribose 5-phosphate + ADP + H(+) [RHEA:13697]
